Glycerol degradation via glycerol kinase pathway in Indibacter alkaliphilus LW1

Class: Polyol metabolism. Proteins placed by automatic annotation (unreviewed entries).

Sub-pathway: sn-glycerol 3-phosphate from glycerol
Step 1 of 1: glycerol kinase (EC 2.7.1.30). Genes: glpK (A33Q_0379, S2EBF6)
  glycerol + ATP = sn-glycerol 3-phosphate + ADP + H(+) [RHEA:21644]
